Alternate Carbon Metabolism in Brachybacterium squillarum M 6 3
Subsystem of EMBL GEMs Brachybacterium squillarum M 6 3, a genome-scale metabolic model of Brachybacterium squillarum M 6 3. It holds 80 reactions and 66 genes.
The model file names no subsystems; reactions are grouped by the subsystem or pathway that their identifiers have in BiGG, VMH, KEGG or MetaCyc, so a group may be only a fragment of its pathway.

reaction | equation | compartment | EC | gene rule | PMID
5-dehydro-D-gluconate reductase | 5-Dehydro-D-gluconate + H+ + NADPH <=> D-Gluconate + NADP+ | cytosol | 1.1.1.69 | WP_010532604.1 | -
Gluconokinase | ATP + D-Gluconate => 6-Phospho-D-gluconate + ADP + H+ | cytosol | 2.7.1.12 | WP_010533252.1 | -
Arbutin 6-phosphate glucohydrolase | Arbutin 6-phosphate + H2O => D-Glucose 6-phosphate + Hydroquinone | cytosol | 3.2.1.86 | WP_010533102.1 | -
Phosphoglucomutase | D-Glucose 1-phosphate <=> D-Glucose 6-phosphate | cytosol | 5.4.2.5 | WP_010532665.1 or WP_010533733.1 | -
Alpha,alpha-trehalose-phosphate synthase (UDP-forming) | D-Glucose 6-phosphate + UDPglucose => H+ + Alpha,alpha'-Trehalose 6-phosphate + UDP | cytosol | 2.4.1.15 | WP_010534960.1 | -
Trehalose-6-phosphate hydrolase | H2O + Alpha,alpha'-Trehalose 6-phosphate => D-Glucose 6-phosphate + D-Glucose | cytosol | 3.2.1.93 | WP_010534931.1 | -
Xylose isomerase | D-Glucose <=> D-Fructose | cytosol | 5.3.1.5 | WP_010533084.1 | -
Hexokinase (D-fructose:ATP) | ATP + D-Fructose => ADP + D-Fructose 6-phosphate + H+ | cytosol | 2.7.1.4 | WP_010535290.1 | -
Mannitol-1-phosphate 5-dehydrogenase | D-Mannitol 1-phosphate + NAD+ <=> D-Fructose 6-phosphate + H+ + NADH | cytosol | 1.1.1.17 | WP_010533714.1 | -
Mannose-6-phosphate isomerase | D-Mannose 6-phosphate <=> D-Fructose 6-phosphate | cytosol | 5.3.1.8 | WP_010533393.1 | -
N-acetylmuramate 6-phosphate hydrolase | N-acetylmuramate 6-phosphate + H2O => N-Acetyl-D-glucosamine 6-phosphate + D-Lactate | cytosol | 4.2.1.126 | WP_010533248.1 | -
N-acetylglucosamine-6-phosphate deacetylase | N-Acetyl-D-glucosamine 6-phosphate + H2O => Acetate + D-Glucosamine 6-phosphate | cytosol | 3.5.1.25 | WP_010534937.1 | -
Glucosamine-6-phosphate deaminase | D-Glucosamine 6-phosphate + H2O => D-Fructose 6-phosphate + Ammonium | cytosol | 3.5.99.6 | WP_010534319.1 | -
N-acetylmannosamine 6-phosphate epimerase | N-Acetyl-D-mannosamine 6-phosphate <=> N-Acetyl-D-glucosamine 6-phosphate | cytosol | 5.1.3.9 | - | -
Alcohol dehydrogenase (glycerol) | D-Glyceraldehyde + H+ + NADH <=> Glycerol + NAD+ | cytosol | 1.1.1.72 | WP_010532748.1 | -
Glycerol kinase | ATP + Glycerol => ADP + Glycerol 3-phosphate + H+ | cytosol | 2.7.1.30 | WP_010532995.1 | -
Glycerol-3-phosphatase | Glycerol 3-phosphate + H2O => Glycerol + Phosphate | cytosol | 3.1.3.21 | WP_010534011.1 | -
Aldehyde dehydrogenase (propanal, NADP) | H2O + NADP+ + Propanal => 2 H+ + NADPH + Propionate (n-C3:0) | cytosol | - | WP_010533687.1 | -
Acetate-CoA ligase (ADP-forming) | ATP + CoA + Propionate (n-C3:0) => ADP + Phosphate + Propanoyl-CoA | cytosol | 6.2.1.13 | WP_010534762.1 | -
N-acetyl-D-mannosamine kinase | N-Acetyl-D-mannosamine + ATP => N-Acetyl-D-mannosamine 6-phosphate + ADP + H+ | cytosol | 2.7.1.60 | - | -
L-fucose isomerase | D Arabinose <=> D-Ribulose | cytosol | 5.3.1.3 | - | -
L-arabinose isomerase | L-Arabinose <=> L-Ribulose | cytosol | 5.3.1.4 | WP_010532945.1 | -
L-ribulokinase (L-ribulose) | ATP + L-Ribulose => ADP + H+ + L-Ribulose 5-phosphate | cytosol | 2.7.1.16 | WP_010532943.1 | -
L-ribulose-phosphate 4-epimerase | L-Ribulose 5-phosphate <=> D-Xylulose 5-phosphate | cytosol | 5.1.3.4 | - | -
Arginine deiminase | L-Arginine + H2O => L-Citrulline + Ammonium | cytosol | 3.5.3.6 | WP_010534210.1 | -
6-phospho-beta-glucosidase | H2O + 6pgg c => D-Glucose 6-phosphate + D-Glucose | cytosol | - | WP_010533102.1 | -
Diacetylchitobiose-6-phosphate hydrolase | Diacetylchitobiose-6-phosphate + H2O => N-Acetyl-D-glucosamine + N-Acetyl-D-glucosamine 6-phosphate | cytosol | - | WP_010533102.1 | -
Dihydroxyacetone phosphotransferase | Dihydroxyacetone + Phosphoenolpyruvate => Dihydroxyacetone phosphate + Pyruvate | cytosol | 2.7.1.121 | WP_010534782.1 and WP_010534783.1 and WP_010534784.1 and WP_029362695.1 and WP_029362729.1 | -
Rhamnulose-1-phosphate aldolase | L-Rhamnulose 1-phosphate <=> Dihydroxyacetone phosphate + L-Lactaldehyde | cytosol | 4.1.2.19 | - | -
Lactaldehyde dehydrogenase | H2O + L-Lactaldehyde + NAD+ => 2 H+ + L-Lactate + NADH | cytosol | 1.2.1.22 | WP_010533687.1 | -
Lacaldehyde reductase (S-propane-1,2-diol forming) | H+ + L-Lactaldehyde + NADH <=> (S)-Propane-1,2-diol + NAD+ | cytosol | 1.1.1.77 | WP_010533397.1 | -
Deoxyribokinase | ATP + Deoxyribose => 2-Deoxy-D-ribose 5-phosphate + ADP + H+ | cytosol | 2.7.1.15 | WP_010533101.1 | -
Deoxyribose-phosphate aldolase | 2-Deoxy-D-ribose 5-phosphate => Acetaldehyde + Glyceraldehyde 3-phosphate | cytosol | 4.1.2.4 | WP_010535141.1 | -
Aldehyde dehydrogenase (acetaldehyde, NAD) | Acetaldehyde + H2O + NAD+ => Acetate + 2 H+ + NADH | cytosol | 1.2.1.5 | WP_010533397.1 or WP_010533687.1 | -
Aldehyde dehydrogenase (acetaldehyde, NADP) | Acetaldehyde + H2O + NADP+ => Acetate + 2 H+ + NADPH | cytosol | 1.2.1.5 | WP_010533687.1 | -
Beta-fructofuranosidase | H2O + Sucrose 6-phosphate => D-Fructose + D-Glucose 6-phosphate | cytosol | 3.2.1.26 | WP_010533030.1 or WP_010533165.1 | -
Formyl-CoA Transferase | Formyl-CoA + Oxalate <=> Formate + Oxalyl-CoA | cytosol | 2.8.3.16 | WP_010533288.1 | -
Fructose-1-phosphate kinase | ATP + D-Fructose 1-phosphate => ADP + D-Fructose 1,6-bisphosphate + H+ | cytosol | 2.7.1.56 | WP_010535233.1 | -
A-galactosidase (melibiose) | H2O + Melibiose => D-Galactose + D-Glucose | cytosol | 3.2.1.22 | WP_010533745.1 or WP_010534198.1 | -
Galactokinase | ATP + D-Galactose <=> ADP + Alpha-D-Galactose 1-phosphate + H+ | cytosol | 2.7.1.6 | WP_010532551.1 | -
UDPglucose--hexose-1-phosphate uridylyltransferase | Alpha-D-Galactose 1-phosphate + UDPglucose <=> D-Glucose 1-phosphate + UDPgalactose | cytosol | 2.7.7.12 | - | -
UDPglucose 4-epimerase | UDPglucose <=> UDPgalactose | cytosol | 5.1.3.2 | WP_010533469.1 or WP_010535006.1 or WP_029362746.1 | -
Glucuronate isomerase (D-glucuronate) | D-Glucuronate <=> D-Fructuronate | cytosol | 5.3.1.12 | WP_010533244.1 | -
Mannonate oxidoreductase | D-Mannonate + NAD+ <=> D-Fructuronate + H+ + NADH | cytosol | 1.1.1.57 | WP_010533245.1 | -
Glucuronate isomerase (D-galacturonate) | D-Galacturonate <=> D-Tagaturonate | cytosol | 5.3.1.12 | WP_010533244.1 | -
L-idonate 5-dehydrogenase | 5-Dehydro-D-gluconate + H+ + NADH <=> L-Idonate + NAD+ | cytosol | 1.1.1.366 | WP_010533098.1 | -
L-indonate 5-dehydrogenase (NADP) | 5-Dehydro-D-gluconate + H+ + NADPH => L-Idonate + NADP+ | cytosol | 1.1.1.264 | WP_010533098.1 | -
Ketoinositol reductase | Myo-Inositol + NADP+ <=> H+ + NADPH + 2-Inosose | cytosol | - | WP_010533123.1 or WP_010534006.1 | -
B-galactosidase | H2O + Lactose => D-Galactose + D-Glucose | cytosol | 3.2.1.23 | WP_010532775.1 or WP_083837729.1 | -
D-mannonate hydrolyase | D-Mannonate => 2-Dehydro-3-deoxy-D-gluconate + H2O | cytosol | 4.2.1.8 | - | -
2-Oxobutanoate formate lyase | 2-Oxobutanoate + CoA => Formate + Propanoyl-CoA | cytosol | 2.3.1.54 | WP_010534086.1 or (WP_010534086.1 and WP_010534088.1) | -
Phosphoglycolate phosphatase | 2-Phosphoglycolate + H2O => Glycolate + Phosphate | cytosol | 3.1.3.18 | WP_010532664.1 or WP_083837733.1 | -
Phosphomannomutase | D-Mannose 1-phosphate <=> D-Mannose 6-phosphate | cytosol | 5.4.2.8 | WP_010535094.1 or WP_010535140.1 or WP_010535311.1 | -
Mannose 6-phosphate phosphatase | H2O + D-Mannose 6-phosphate => D-Mannose + Phosphate | cytosol | - | WP_010534325.1 | -
Hexokinase (D-mannose:ATP) | ATP + D-Mannose => ADP + H+ + D-Mannose 6-phosphate | cytosol | 2.7.1.7 | - | -
Ribokinase | ATP + D-Ribose => ADP + H+ + Alpha-D-Ribose 5-phosphate | cytosol | 2.7.1.15 | WP_010533101.1 or WP_010534835.1 | -
L-rhamnose isomerase | L-Rhamnose <=> L-Rhamnulose | cytosol | 5.3.1.14 | WP_010532950.1 | -
Rhamnulokinase | ATP + L-Rhamnulose => ADP + H+ + L-Rhamnulose 1-phosphate | cytosol | 2.7.1.5 | WP_010532952.1 | -
Sucrose hydrolyzing enzyme | H2O + Sucrose => D-Fructose + D-Glucose | cytosol | 3.2.1.48 | WP_010533030.1 or WP_010533160.1 or WP_010533165.1 | -
Tartronate semialdehyde reductase | 2-Hydroxy-3-oxopropanoate + H+ + NADH <=> (R)-Glycerate + NAD+ | cytosol | 1.1.1.60 | WP_010533142.1 | -
Xylose isomerase | D-Xylose <=> D-Xylulose | cytosol | 5.3.1.5 | WP_010533084.1 | -
Xylulokinase | ATP + D-Xylulose => ADP + H+ + D-Xylulose 5-phosphate | cytosol | 2.7.1.17 | WP_010533083.1 | -
Amylomaltase (maltotriose) | Maltose + Maltotriose => D-Glucose + Maltotetraose | cytosol | 2.4.1.25 | WP_010534296.1 | -
Amylomaltase (maltotetraose) | Maltose + Maltotetraose => D-Glucose + Maltopentaose | cytosol | 2.4.1.25 | WP_010534296.1 | -
Amylomaltase (maltopentaose) | Maltose + Maltopentaose => D-Glucose + Maltohexaose | cytosol | 2.4.1.25 | WP_010534296.1 | -
Amylomaltase (maltohexaose) | Maltose + Maltohexaose => D-Glucose + Maltoheptaose | cytosol | 2.4.1.25 | WP_010534296.1 | -
Maltodextrin glucosidase (maltoheptaose) | H2O + Maltoheptaose => D-Glucose + Maltohexaose | cytosol | 3.2.1.20 | WP_010534198.1 | -
Maltodextrin glucosidase (maltohexaose) | H2O + Maltohexaose => D-Glucose + Maltopentaose | cytosol | 3.2.1.20 | WP_010534198.1 | -
Maltodextrin glucosidase (maltopentaose) | H2O + Maltopentaose => D-Glucose + Maltotetraose | cytosol | 3.2.1.74 | WP_010534198.1 | -
Maltodextrin glucosidase (maltotetraose) | H2O + Maltotetraose => D-Glucose + Maltotriose | cytosol | - | WP_010533350.1 or WP_010534198.1 | -
Maltodextrin glucosidase (maltotriose) | H2O + Maltotriose => D-Glucose + Maltose | cytosol | 3.2.1.20 | WP_010533350.1 or WP_010534198.1 | -
Maltose trehalose isomerase | Trehalose <=> Maltose | cytosol | 5.4.99.16 | WP_010533761.1 or WP_083837656.1 | -
Maltooligosyltrehalose synthase (maltotetraose) | Maltotetraose => Maltosyltrehalose | cytosol | - | - | -
Maltooligosyltrehalose trehalohydrolase (maltosyltrehalose) | H2O + Maltosyltrehalose => Maltose + Trehalose | cytosol | - | WP_010534347.1 | -
Maltooligosyltrehalose synthase (maltopentaose) | Maltopentaose => Maltotriosyltrehalose | cytosol | - | - | -
Maltooligosyltrehalose trehalohydrolase (maltotriosyltrehalose) | H2O + Maltotriosyltrehalose => Maltotriose + Trehalose | cytosol | - | WP_010534347.1 | -
Maltooligosyltrehalose synthase (maltohexaose) | Maltohexaose => Maltotetraosyltrehalose | cytosol | - | - | -
Maltooligosyltrehalose trehalohydrolase (maltotetraosyltrehalose) | H2O + Maltotetraosyltrehalose => Maltotetraose + Trehalose | cytosol | - | WP_010534347.1 | -
Maltooligosyltrehalose synthase (maltoheptaose) | Maltoheptaose => Maltopentaosyltrehalose | cytosol | - | - | -
Maltooligosyltrehalose trehalohydrolase (maltopentaosyltrehalose) | H2O + Maltopentaosyltrehalose => Maltopentaose + Trehalose | cytosol | - | WP_010534347.1 | -